Protein biosynthesis > mRNA quality control > Exon Junction complex (EJC) > core components
Chlamydomonas reinhardtii, MapMan bin assignment (PLAZA 5.0)

Identifier: 17.3.1.1
Parent bin: Protein biosynthesis > mRNA quality control > Exon Junction complex (EJC)
Child terms with annotated genes: Protein biosynthesis > mRNA quality control > Exon Junction complex (EJC) > core components > helicase component eIF4A3 (1); Protein biosynthesis > mRNA quality control > Exon Junction complex (EJC) > core components > component Magoh (1); Protein biosynthesis > mRNA quality control > Exon Junction complex (EJC) > core components > component Y14 (1)

Protein biosynthesis > mRNA quality control > Exon Junction complex (EJC) > core components > helicase component eIF4A3 (1):
- CHLRE_03g199647v5 (uncharacterized protein)

Protein biosynthesis > mRNA quality control > Exon Junction complex (EJC) > core components > component Magoh (1):
CHLRE_09g392692v5

Protein biosynthesis > mRNA quality control > Exon Junction complex (EJC) > core components > component Y14 (1):
CHLRE_12g526750v5
